Protein translocation > chloroplast > inner envelope TIC translocation system > AAA-ATPase motor complex > FtsH12-FtsHi subcomplex > component FtsH12
Allium sativum, MapMan bin assignment (PLAZA 5.0)

Identifier: 23.1.3.4.1.1
Parent bin: Protein translocation > chloroplast > inner envelope TIC translocation system > AAA-ATPase motor complex > FtsH12-FtsHi subcomplex

Genes assigned to this bin (1):
- Asa5G00287
